Organism: Solimonas terrae. Proteins placed by automatic annotation (unreviewed entries).

Sub-pathway: adenosylcobalamin from cob(II)yrinate a,c-diamide
Step 2 of 7: corrinoid adenosyltransferase (EC 2.5.1.17). Genes: G7Y85_12140 (A0A6M2BT24)
  2 cob(II)yrinate a,c diamide + reduced [electron-transfer flavoprotein] + 2 ATP = 2 adenosylcob(III)yrinate a,c-diamide + 2 triphosphate + oxidized [electron-transfer flavoprotein] + 3 H(+) [RHEA:11528]
  2 cob(II)alamin + reduced [electron-transfer flavoprotein] + 2 ATP = 2 adenosylcob(III)alamin + 2 triphosphate + oxidized [electron-transfer flavoprotein] + 3 H(+) [RHEA:28671]

Sub-pathway: precorrin-2 from uroporphyrinogen III
Step 1 of 1: uroporphyrinogen-III C-methyltransferase (EC 2.1.1.107); precorrin-2 dehydrogenase (EC 1.3.1.76); sirohydrochlorin ferrochelatase (EC 4.99.1.4). Genes: cobA (G7Y85_02360, A0A6M2BMF0)
  uroporphyrinogen III + 2 S-adenosyl-L-methionine = precorrin-2 + 2 S-adenosyl-L-homocysteine + H(+) [RHEA:32459]
  precorrin-2 + NAD(+) = sirohydrochlorin + NADH + 2 H(+) [RHEA:15613]
  siroheme + 2 H(+) = sirohydrochlorin + Fe(2+) [RHEA:24360]

Not placed at a step:
Other members. Genes: ampE (G7Y85_12150, A0A6M2BSE0)

Pathway: adenosylcobalamin biosynthesis (cofactor biosynthesis) in Solimonas terrae.
